A KEGG organism pathway
Organism: Providencia vermicola (Prokaryotes > Bacteria > Enterobacteria > Providencia)
Projected from a reference pathway through KEGG orthologs, so not all of it need apply to this organism.

Reactions:
- Benzoyl phosphate => Benzoate. Benzoyl phosphate + H2O <=> Benzoate + Orthophosphate (R01421, EC 3.6.1.7). Catalysed by acylphosphatase: G3341_13940.
- 4-Hydroxyphenylglyoxylate => 4-Hydroxybenzaldehyde. 4-Hydroxyphenylglyoxylate <=> 4-Hydroxybenzaldehyde + CO2 (R02672, EC 4.1.1.7). Catalysed by benzoylformate decarboxylase: G3341_04730.
- alpha-Oxo-benzeneacetic acid => Benzaldehyde. alpha-Oxo-benzeneacetic acid <=> Benzaldehyde + CO2 (R01764, EC 4.1.1.7). Catalysed by benzoylformate decarboxylase: G3341_04730.
- Phenol => 4-Hydroxybenzoate. 4-Hydroxybenzoate <=> Phenol + CO2 (R01238, EC 4.1.1.61). Catalysed by flavin prenyltransferase: G3341_08010.
- Crotonoyl-CoA => (S)-3-Hydroxybutanoyl-CoA. (S)-3-Hydroxybutanoyl-CoA <=> Crotonoyl-CoA + H2O (R03026, EC 4.2.1.17). Catalysed by enoyl-CoA hydratase: G3341_00980.
- Benzamide => Benzoate. Benzamide + H2O <=> Benzoate + Ammonia (R05590, EC 3.5.1.4). Catalysed by amidase: G3341_13375.

Name of this pathway: Aminobenzoate degradation - Providencia vermicola
KEGG pathway pvc00627
Class: Metabolism > Xenobiotics biodegradation and metabolism
